Gluconeogenesis in Caldichromatium japonicum

Class: Carbohydrate biosynthesis. Proteins placed by automatic annotation (unreviewed entries).

Member: pyruvate, water dikinase (EC 2.7.9.2). Genes: ppsA (GWK36_08805, A0A6G7VDX3)
  pyruvate + ATP + H2O = phosphoenolpyruvate + AMP + phosphate + 2 H(+) [RHEA:11364]
Member: glucose-6-phosphate isomerase (EC 5.3.1.9). Genes: pgi (GWK36_12420, A0A6G7VEZ4)
  alpha-D-glucose 6-phosphate = beta-D-fructose 6-phosphate [RHEA:11816]
Member: triose-phosphate isomerase (EC 5.3.1.1). Genes: tpiA (GWK36_03200, A0A6G7VBD1)
  D-glyceraldehyde 3-phosphate = dihydroxyacetone phosphate [RHEA:18585]
